A KEGG organism pathway
Organism: Sesamum indicum (sesame) (Eukaryotes > Plants > Eudicots > Sesame family)
The steps and any description are KEGG's general ones. This genome's genes are matched to them by orthology.

Reaction sequence 1:
Step 1: L-Aspartate => 4-Phospho-L-aspartate. ATP + L-Aspartate <=> ADP + 4-Phospho-L-aspartate (R00480, EC 2.7.2.4). Catalysed by aspartate kinase: 105168476, 105176227; bifunctional aspartokinase / homoserine dehydrogenase 1: LOC105159569 (105159569), LOC105174896 (105174896).
Step 2: 4-Phospho-L-aspartate => L-Aspartate 4-semialdehyde. L-Aspartate 4-semialdehyde + Orthophosphate + NADP+ <=> 4-Phospho-L-aspartate + NADPH + H+ (R02291, EC 1.2.1.11). Catalysed by aspartate-semialdehyde dehydrogenase: 105156186.
Step 3: L-Aspartate 4-semialdehyde => (2S,4S)-4-Hydroxy-2,3,4,5-tetrahydrodipicolinate. L-Aspartate 4-semialdehyde + Pyruvate <=> (2S,4S)-4-Hydroxy-2,3,4,5-tetrahydrodipicolinate + H2O (R10147, EC 4.3.3.7). Catalysed by 4-hydroxy-tetrahydrodipicolinate synthase: 105170104, 105170527.
Step 4: (2S,4S)-4-Hydroxy-2,3,4,5-tetrahydrodipicolinate => 2,3,4,5-Tetrahydrodipicolinate. 2,3,4,5-Tetrahydrodipicolinate + NAD+ + H2O <=> (2S,4S)-4-Hydroxy-2,3,4,5-tetrahydrodipicolinate + NADH + H+ (R04198, EC 1.17.1.8). Catalysed by 4-hydroxy-tetrahydrodipicolinate reductase: LOC105175499 (105175499). Alternatively: 2,3,4,5-Tetrahydrodipicolinate + NADP+ + H2O <=> (2S,4S)-4-Hydroxy-2,3,4,5-tetrahydrodipicolinate + NADPH + H+ (R04199, EC 1.17.1.8). Catalysed by 4-hydroxy-tetrahydrodipicolinate reductase: LOC105175499.
Step 5: 2,3,4,5-Tetrahydrodipicolinate <=> LL-2,6-Diaminoheptanedioate. LL-2,6-Diaminoheptanedioate + 2-Oxoglutarate <=> 2,3,4,5-Tetrahydrodipicolinate + L-Glutamate + H2O (R07613, EC 2.6.1.83). Catalysed by LL-diaminopimelate aminotransferase: AGD2 (105169336), 105169200, 105172820.
Step 6: LL-2,6-Diaminoheptanedioate <=> meso-2,6-Diaminoheptanedioate (R02735, EC 5.1.1.7). Catalysed by diaminopimelate epimerase: 105174409.
Step 7: meso-2,6-Diaminoheptanedioate => L-Lysine. meso-2,6-Diaminoheptanedioate <=> L-Lysine + CO2 (R00451, EC 4.1.1.20). Catalysed by diaminopimelate decarboxylase: 105172901.

Further reactions:
L-Homoserine <=> L-Aspartate 4-semialdehyde. L-Homoserine + NAD+ <=> L-Aspartate 4-semialdehyde + NADH + H+ (R01773, EC 1.1.1.3). Catalysed by bifunctional aspartokinase / homoserine dehydrogenase 1: LOC105159569, LOC105174896.
L-Homoserine <=> L-Aspartate 4-semialdehyde. L-Homoserine + NADP+ <=> L-Aspartate 4-semialdehyde + NADPH + H+ (R01775, EC 1.1.1.3). Catalysed by bifunctional aspartokinase / homoserine dehydrogenase 1: LOC105159569, LOC105174896.

This pathway is Lysine biosynthesis - Sesamum indicum (sesame).
KEGG pathway sind00300
Class: Metabolism > Amino acid metabolism

Modules complete in this genome:
Lysine biosynthesis, DAP aminotransferase pathway, aspartate => lysine (M00527)
